Organism: Mus musculus (translated from human by orthology)

Regulation collected from pathway and interaction resources:
- Ar (Androgen receptor) regulates transcription of [this gene product] [HTRIdb; PMID 20610535]
- Foxp3 (Forkhead box protein P3) regulates transcription of [this gene product] [HTRIdb; PMID 20554955]
- Phosphorylation at Thr423 by Mapk3 [PhosphoSite]; Mapk1 [PhosphoSite]; Map2k1 [PhosphoSite]
- Phosphorylation at Thr427 by Mapk3 [PhosphoSite]; Mapk1 [PhosphoSite]; Map2k1 [PhosphoSite]
- Phosphorylation at Ser577 by Mapk3 [PhosphoSite]; Mapk1 [PhosphoSite]; Map2k1 [PhosphoSite]
- Phosphorylation at Ser580 by Mapk3 [PhosphoSite]; Mapk1 [PhosphoSite]; Map2k1 [PhosphoSite]
- Phosphorylation at Thr611 by Mapk3 [PhosphoSite]; Mapk1 [PhosphoSite]; Map2k1 [PhosphoSite]
- Phosphorylation at Ser615 by Mapk3 [PhosphoSite]; Mapk1 [PhosphoSite]; Map2k1 [PhosphoSite]
- Binding partners, no direction known: Arnt [HINT, HPRD, SPIKE; PMID 14701734, 27472814]; Arnt2 [BioGRID, HPRD; PMID 24465693, 14701734]; Bmal1 [HPRD, SPIKE; PMID 14701734]

Target: Npas4
Identifier: Q8BGD7
Protein name: Neuronal PAS domain-containing protein 4